Aminoacyl-tRNA biosynthesis - Metapseudomonas furukawaii
KEGG pathway pfuw00970
Organism: Metapseudomonas furukawaii (Prokaryotes > Bacteria > other Gammaproteobacteria > Metapseudomonas)
Derived from the reference map by orthology, which does not show that the pathway is active here.
Class: Genetic Information Processing > Translation

[Reactions]
- L-Tyrosine => L-Tyrosyl-tRNA(Tyr). ATP + L-Tyrosine + tRNA(Tyr) <=> AMP + Diphosphate + L-Tyrosyl-tRNA(Tyr) (R02918, EC 6.1.1.1). Catalysed by tyrosyl-tRNA synthetase: KF707C_5380.
- L-Alanine => L-Alanyl-tRNA. ATP + L-Alanine + tRNA(Ala) <=> AMP + Diphosphate + L-Alanyl-tRNA (R03038, EC 6.1.1.7). Catalysed by alanyl-tRNA synthetase: KF707C_13820.
- L-Arginine => L-Arginyl-tRNA(Arg). ATP + L-Arginine + tRNA(Arg) <=> AMP + Diphosphate + L-Arginyl-tRNA(Arg) (R03646, EC 6.1.1.19). Catalysed by arginyl-tRNA synthetase: KF707C_53000.
- L-Asparaginyl-tRNA(Asn) => L-Aspartyl-tRNA(Asn). L-Asparaginyl-tRNA(Asn) + L-Glutamate + Orthophosphate + ADP <=> L-Aspartyl-tRNA(Asn) + L-Glutamine + ATP + H2O (R04212, EC 6.3.5.6). Catalysed by aspartyl-tRNA(Asn)/glutamyl-tRNA(Gln) amidotransferase subunit A: KF707C_9390; aspartyl-tRNA(Asn)/glutamyl-tRNA(Gln) amidotransferase subunit B: KF707C_9380; aspartyl-tRNA(Asn)/glutamyl-tRNA(Gln) amidotransferase subunit C: KF707C_9400.
- L-Cysteine => L-Cysteinyl-tRNA(Cys). ATP + L-Cysteine + tRNA(Cys) <=> AMP + Diphosphate + L-Cysteinyl-tRNA(Cys) (R03650, EC 6.1.1.16). Catalysed by cysteinyl-tRNA synthetase: KF707C_20060.
- L-Glutamine => Glutaminyl-tRNA. ATP + L-Glutamine + tRNA(Gln) <=> AMP + Diphosphate + Glutaminyl-tRNA (R03652, EC 6.1.1.18). Catalysed by glutaminyl-tRNA synthetase: KF707C_20050.
- Glutaminyl-tRNA => L-Glutamyl-tRNA(Gln). Glutaminyl-tRNA + L-Glutamate + Orthophosphate + ADP <=> L-Glutamyl-tRNA(Gln) + L-Glutamine + ATP + H2O (R03905, EC 6.3.5.7). Catalysed by aspartyl-tRNA(Asn)/glutamyl-tRNA(Gln) amidotransferase subunit A: KF707C_9390; aspartyl-tRNA(Asn)/glutamyl-tRNA(Gln) amidotransferase subunit B: KF707C_9380; aspartyl-tRNA(Asn)/glutamyl-tRNA(Gln) amidotransferase subunit C: KF707C_9400.
- Glycine => Glycyl-tRNA(Gly). ATP + Glycine + tRNA(Gly) <=> AMP + Diphosphate + Glycyl-tRNA(Gly) (R03654, EC 6.1.1.14). Catalysed by glycyl-tRNA synthetase alpha chain: KF707C_100; glycyl-tRNA synthetase beta chain: KF707C_90.
- L-Histidine => L-Histidyl-tRNA(His). ATP + L-Histidine + tRNA(His) <=> AMP + Diphosphate + L-Histidyl-tRNA(His) (R03655, EC 6.1.1.21). Catalysed by histidyl-tRNA synthetase: KF707C_10710.
- L-Isoleucine => L-Isoleucyl-tRNA(Ile). ATP + L-Isoleucine + tRNA(Ile) <=> AMP + Diphosphate + L-Isoleucyl-tRNA(Ile) (R03656, EC 6.1.1.5). Catalysed by isoleucyl-tRNA synthetase: KF707C_8510.
- L-Leucine => L-Leucyl-tRNA. ATP + L-Leucine + tRNA(Leu) <=> AMP + Diphosphate + L-Leucyl-tRNA (R03657, EC 6.1.1.4). Catalysed by leucyl-tRNA synthetase: KF707C_7450.
- L-Lysine => L-Lysyl-tRNA. ATP + L-Lysine + tRNA(Lys) <=> AMP + Diphosphate + L-Lysyl-tRNA (R03658, EC 6.1.1.6). Catalysed by lysyl-tRNA synthetase, class II: KF707C_45770.
- L-Methionine => L-Methionyl-tRNA. ATP + L-Methionine + tRNA(Met) <=> AMP + Diphosphate + L-Methionyl-tRNA (R03659, EC 6.1.1.10). Catalysed by methionyl-tRNA synthetase: KF707C_16780.
- L-Methionyl-tRNA + 10-Formyltetrahydrofolate <=> Tetrahydrofolate + N-Formylmethionyl-tRNA (R03940, EC 2.1.2.9). Catalysed by methionyl-tRNA formyltransferase: KF707C_170.
- L-Phenylalanine => L-Phenylalanyl-tRNA(Phe). ATP + L-Phenylalanine + tRNA(Phe) <=> AMP + Diphosphate + L-Phenylalanyl-tRNA(Phe) (R03660, EC 6.1.1.20). Catalysed by phenylalanyl-tRNA synthetase alpha chain: KF707C_20670; phenylalanyl-tRNA synthetase beta chain: KF707C_20680.
- L-Proline => L-Prolyl-tRNA(Pro). ATP + L-Proline + tRNA(Pro) <=> AMP + Diphosphate + L-Prolyl-tRNA(Pro) (R03661, EC 6.1.1.15). Catalysed by prolyl-tRNA synthetase: KF707C_43940.
- L-Serine => L-Seryl-tRNA(Ser). ATP + L-Serine + tRNA(Ser) <=> AMP + Diphosphate + L-Seryl-tRNA(Ser) (R03662, EC 6.1.1.11). Catalysed by seryl-tRNA synthetase: KF707C_26650.
- L-Threonine => L-Threonyl-tRNA(Thr). ATP + L-Threonine + tRNA(Thr) <=> AMP + Diphosphate + L-Threonyl-tRNA(Thr) (R03663, EC 6.1.1.3). Catalysed by threonyl-tRNA synthetase: KF707C_20630.
- L-Tryptophan => L-Tryptophanyl-tRNA(Trp). ATP + L-Tryptophan + tRNA(Trp) <=> AMP + Diphosphate + L-Tryptophanyl-tRNA(Trp) (R03664, EC 6.1.1.2). Catalysed by tryptophanyl-tRNA synthetase: KF707C_9780.
- L-Valine => L-Valyl-tRNA(Val). ATP + L-Valine + tRNA(Val) <=> AMP + Diphosphate + L-Valyl-tRNA(Val) (R03665, EC 6.1.1.9). Catalysed by valyl-tRNA synthetase: KF707C_10400.
- L-Aspartate => L-Aspartyl-tRNA(Asp). tRNA(Asp) + L-Aspartate + ATP <=> L-Aspartyl-tRNA(Asp) + Diphosphate + AMP (R05577, EC 6.1.1.12). Catalysed by aspartyl-tRNA synthetase: KF707C_43850.
- L-Glutamate => L-Glutamyl-tRNA(Glu). tRNA(Glu) + L-Glutamate + ATP <=> L-Glutamyl-tRNA(Glu) + Diphosphate + AMP (R05578, EC 6.1.1.17). Catalysed by glutamyl-tRNA synthetase: KF707C_35720.
- L-Serine => L-Seryl-tRNA(Sec). ATP + L-Serine + tRNA(Sec) <=> AMP + Diphosphate + L-Seryl-tRNA(Sec) (R08218, EC 6.1.1.11). Catalysed by seryl-tRNA synthetase: KF707C_26650.
- L-Seryl-tRNA(Sec) => L-Selenocysteinyl-tRNA(Sec). L-Seryl-tRNA(Sec) + Selenophosphoric acid <=> L-Selenocysteinyl-tRNA(Sec) + Orthophosphate (R08219, EC 2.9.1.1). Catalysed by L-seryl-tRNA(Ser) seleniumtransferase: KF707C_50890.

[Other genes on the map]
- KF707C_t210: tRNA-Asn [K14220]
- KF707C_t620: tRNA-Asn [K14220]
- KF707C_t270: tRNA-Asp [K14221]
- KF707C_t490: tRNA-Cys [K14222]
- KF707C_t380: tRNA-His [K14226]
- KF707C_r100: 5S ribosomal RNA [K14227]
- KF707C_t80: tRNA Phe [K14231]
- KF707C_t20: tRNA Trp [K14235]
